A KEGG organism pathway
Organism: Prevotella dentalis (Prokaryotes > Bacteria > Bacteroidota > Prevotella)
Projected from a reference pathway through KEGG orthologs, so not all of it need apply to this organism.

Reaction sequence 1 (genes listed for only part of it):
1) beta-D-Glucose 6-phosphate => D-Glucono-1,5-lactone 6-phosphate. Reaction R02736 or R10907. No gene is listed for this step.
2) D-Glucono-1,5-lactone 6-phosphate => 6-Phospho-D-gluconate. Reaction R02035. No gene is listed for this step.
3) 6-Phospho-D-gluconate => D-Ribulose 5-phosphate. Reaction R01528 or R10221. No gene is listed for this step.
4) D-Ribulose 5-phosphate <=> D-Xylulose 5-phosphate (R01529, EC 5.1.3.1). Catalysed by ribulose-phosphate 3-epimerase: Prede_2151.
5) From the product of step 3: D-Ribulose 5-phosphate <=> D-Ribose 5-phosphate. D-Ribose 5-phosphate <=> D-Ribulose 5-phosphate (R01056, EC 5.3.1.6). Catalysed by ribose 5-phosphate isomerase B: Prede_1739.
6) D-Ribose 5-phosphate + D-Xylulose 5-phosphate <=> Sedoheptulose 7-phosphate + D-Glyceraldehyde 3-phosphate. Sedoheptulose 7-phosphate + D-Glyceraldehyde 3-phosphate <=> D-Ribose 5-phosphate + D-Xylulose 5-phosphate (R01641, EC 2.2.1.1). Catalysed by transketolase: Prede_1738.
7) Sedoheptulose 7-phosphate + D-Glyceraldehyde 3-phosphate <=> D-Erythrose 4-phosphate + D-Fructose 6-phosphate. Reaction R08575. No gene is listed for this step.
8) D-Erythrose 4-phosphate + D-Xylulose 5-phosphate <=> D-Fructose 6-phosphate + D-Glyceraldehyde 3-phosphate. D-Fructose 6-phosphate + D-Glyceraldehyde 3-phosphate <=> D-Erythrose 4-phosphate + D-Xylulose 5-phosphate (R01067, EC 2.2.1.1). Catalysed by transketolase: Prede_1738.
9) D-Fructose 6-phosphate <=> alpha-D-Glucose 6-phosphate. alpha-D-Glucose 6-phosphate <=> D-Fructose 6-phosphate (R13199, EC 5.3.1.9). Catalysed by glucose-6-phosphate isomerase: Prede_1513.
10) alpha-D-Glucose 6-phosphate <=> beta-D-Glucose 6-phosphate (R02739, EC 5.3.1.9). Catalysed by glucose-6-phosphate isomerase: Prede_1513.

Reaction sequence 2 (genes listed for only part of it):
1) D-Ribulose 5-phosphate + Formaldehyde <=> D-arabino-Hex-3-ulose 6-phosphate. Reaction R05338. No gene is listed for this step.
2) D-arabino-Hex-3-ulose 6-phosphate <=> D-Fructose 6-phosphate. Reaction R05339. No gene is listed for this step.
3) D-Fructose 6-phosphate => D-Fructose 1,6-bisphosphate. ATP + D-Fructose 6-phosphate <=> ADP + D-Fructose 1,6-bisphosphate (R00756, EC 2.7.1.11). Catalysed by 6-phosphofructokinase 1: Prede_2642.
4) D-Fructose 1,6-bisphosphate <=> D-Glyceraldehyde 3-phosphate. D-Fructose 1,6-bisphosphate <=> Glycerone phosphate + D-Glyceraldehyde 3-phosphate (R01068, EC 4.1.2.13). Catalysed by fructose-bisphosphate aldolase, class II: Prede_0276.

Further reactions:
  2-Dehydro-3-deoxy-6-phospho-D-gluconate <=> D-Glyceraldehyde 3-phosphate + Pyruvate (R05605, EC 4.1.2.14). Catalysed by 2-dehydro-3-deoxyphosphogluconate aldolase / (4S)-4-hydroxy-2-oxoglutarate aldolase: Prede_1871.
  D-Ribose 5-phosphate <=> 5-Phospho-alpha-D-ribose 1-diphosphate. ATP + D-Ribose 5-phosphate <=> AMP + 5-Phospho-alpha-D-ribose 1-diphosphate (R01049, EC 2.7.6.1). Catalysed by ribose-phosphate pyrophosphokinase: Prede_0414.
  2-Dehydro-3-deoxy-D-gluconate => 2-Dehydro-3-deoxy-6-phospho-D-gluconate. ATP + 2-Dehydro-3-deoxy-D-gluconate <=> ADP + 2-Dehydro-3-deoxy-6-phospho-D-gluconate (R01541, EC 2.7.1.45). Catalysed by 2-dehydro-3-deoxygluconokinase: Prede_0135, Prede_1872.
  D-Fructose 6-phosphate <=> D-Fructose 1,6-bisphosphate. Diphosphate + D-Fructose 6-phosphate <=> Orthophosphate + D-Fructose 1,6-bisphosphate (R00764, EC 2.7.1.90). Catalysed by diphosphate-dependent phosphofructokinase: Prede_1880.
  D-Fructose 1,6-bisphosphate => D-Fructose 6-phosphate. D-Fructose 1,6-bisphosphate + H2O <=> D-Fructose 6-phosphate + Orthophosphate (R00762, EC 3.1.3.11). Catalysed by fructose-1,6-bisphosphatase III: Prede_0600.
  alpha-D-Glucose 6-phosphate <=> beta-D-Fructose 6-phosphate (R02740, EC 5.3.1.9). Catalysed by glucose-6-phosphate isomerase: Prede_1513.
  D-Ribose <=> D-Ribose 5-phosphate. ATP + D-Ribose <=> ADP + D-Ribose 5-phosphate (R01051, EC 2.7.1.15). Catalysed by ribokinase: Prede_1938.
  alpha-D-Ribose 1-phosphate <=> D-Ribose 5-phosphate (R01057, EC 5.4.2.2). Catalysed by phosphoglucomutase: Prede_1717.
  2-Deoxy-D-ribose 5-phosphate <=> D-Glyceraldehyde 3-phosphate. 2-Deoxy-D-ribose 5-phosphate <=> D-Glyceraldehyde 3-phosphate + Acetaldehyde (R01066, EC 4.1.2.4). Catalysed by deoxyribose-phosphate aldolase: Prede_1456.
  Deoxyribose <=> 2-Deoxy-D-ribose 5-phosphate. 2-Deoxy-D-ribose 5-phosphate + ADP <=> Deoxyribose + ATP (R02750, EC 2.7.1.15). Catalysed by ribokinase: Prede_1938.

The pathway described above: Pentose phosphate pathway - Prevotella dentalis
KEGG pathway pdt00030
Class: Metabolism > Carbohydrate metabolism

Modules complete in this genome:
  PRPP biosynthesis, ribose-5P => PRPP (M00005)
  Galacturonate degradation, bacteria, galacturonate => pyruvate + glyceraldehyde-3P (M00631)
